A KEGG organism pathway
Organism: Corynebacterium renale (Prokaryotes > Bacteria > Actinomycetota > Corynebacterium)
The steps and any description are KEGG's general ones. This genome's genes are matched to them by orthology.

## Interactions and regulation (reference wiring, genes placed by orthology)
- Orthophosphate is linked to the complex of pstB3 + pstA + pstC + pstS2 (relation type not given).
- Lipopolysaccharide is linked to the complex of tagH_1 + NCTC7448_00927 [wzm] (relation type not given).
- Teichoic acid is linked to the complex of tagH_2 + NCTC7448_00963 [tagG] (relation type not given).
- Hemine is linked to the complex of hrtA + NCTC7448_01206 [hrtB] (relation type not given).
- Molybdate is linked to the complex of modB + molA (relation type not given).
- L-Glutamate is linked to the complex of GluA + gltK + tcyB_1 + gluB (relation type not given).
- D-Methionine is linked to the complex of metN/metN2 + metI_1/metI_2 + metQ/metQ2 (relation type not given).
- Coelichelin/Fe-enterobactin is linked to the complex of fepB/fecS + yfiZ + fhuA + fhuC_1 (relation type not given).
- Zinc cation/Manganese/Fe2+ is linked to the complex of fhuC_4 + mntB_4 + mntB_5 + mntA (relation type not given).
- Biotin is linked to the complex of bioN + bioM + bioY (relation type not given).
- Biotin is linked to bioY (relation type not given).

## Genes
- molA (NCTC7448_01686): putative molybdate transport system solute-binding protein [K02020]
- modB (NCTC7448_01685): molybdate transport system permease [K02017, K02018; EC 7.3.2.5]
- pstS2 (NCTC7448_00368): phosphate-binding protein [K02040]
- pstC (NCTC7448_00367): phosphate uptake system permease [K02037]
- pstA (NCTC7448_00366): phosphate transport system permease pstA [K02038]
- pstB3 (NCTC7448_00365): phosphate transporter ATP-binding protein [K02036; EC 7.3.2.1]
- gluB (NCTC7448_01201): glutamate ABC transport system, solute-binding protein [K10005]
- tcyB_1 (NCTC7448_01202): glutamate transport system permease GluC [K10006]
- gltK (NCTC7448_01203): glutamate transporter permease GluD [K10007]
- GluA (NCTC7448_01200): glutamate ABC-type transporter, ATPase component [K10008; EC 7.4.2.1]
- metQ (NCTC7448_00844): methionine ABC transport system, solute-binding protein [K02073]
- metQ2 (NCTC7448_01325): D-methionine-binding lipoprotein [K02073]
- metI_1 (NCTC7448_00842): D-and L-methionine ABC transporter permease [K02072]
- metI_2 (NCTC7448_01323): methionine ABC transport system, permease [K02072]
- metN (NCTC7448_00843): ABC transporter [K02071]
- metN2 (NCTC7448_01324): ABC transporter ATP-binding protein [K02071]
- fepB (NCTC7448_00388): iron-enterobactin transporter periplasmic binding protein [K23185]
- fecS (NCTC7448_00166): iron ABC transporter substrate-binding protein [K25286]
- yfiZ (NCTC7448_00387): iron ABC transport system permease [K23186]
- fhuC_1 (NCTC7448_00386): iron ABC transporter permease [K23187]
- fhuA (NCTC7448_00385): iron ABC transporter ATP-binding protein [K23188; EC 7.2.2.17, 7.2.2.-]
- mntA (NCTC7448_01530): manganese ABC transporter substrate-binding lipoprotein [K11707]
- mntB_5 (NCTC7448_01528): ABC transporter [K11708]
- mntB_4 (NCTC7448_01527): ABC transporter [K11709]
- fhuC_4 (NCTC7448_01529): ABC transporter [K11710; EC 7.2.2.5]
- bioY (NCTC7448_02098): BioY family protein [K03523]
- bioN (NCTC7448_02100): ABC transport system, permease [K16783]
- bioM (NCTC7448_02099): methionine ABC transport system ATP-binding protein [K16784; EC 7.6.2.-]
- NCTC7448_00927: ABC-type transporter, permease component [K09690]
- tagH_1 (NCTC7448_00926): ABC transporter ATP-binding protein [K09691; EC 7.5.2.14]
- NCTC7448_00963: ABC transporter permease [K09692]
- tagH_2 (NCTC7448_00964): ABC transporter ATP-binding protein [K09693; EC 7.5.2.4]
- NCTC7448_01206: Macrolide export ATP-binding/permease macB [K09813]
- hrtA (NCTC7448_01207): ABC transporter system involved in hemin toxicity ATP-binding protein [K09814; EC 7.6.2.-]
- FtsX (NCTC7448_01438): cell division protein [K09811]
- ftsE_1 (NCTC7448_01437): cell division ATP-binding protein [K09812]
- CydC (NCTC7448_01669): ABC-type transporter, ATPase component and permease component [K16012]
- cydD (NCTC7448_01670): ABC-type multidrug/protein/lipid transport system, ATPase component [K16013]

This pathway is ABC transporters - Corynebacterium renale.
KEGG pathway crl02010
Class: Environmental Information Processing > Membrane transport

The ATP-binding cassette (ABC) transporters form one of the largest known protein families, and are widespread in bacteria, archaea, and eukaryotes. They couple ATP hydrolysis to active transport of a wide variety of substrates such as ions, sugars, lipids, sterols, peptides, proteins, and drugs. The structure of a prokaryotic ABC transporter usually consists of three components; typically two integral membrane proteins each having six transmembrane segments, two peripheral proteins that bind and hydrolyze ATP, and a periplasmic (or lipoprotein) substrate-binding protein. Many of the genes for the three components form operons as in fact observed in many bacterial and archaeal genomes. On the other hand, in a typical eukaryotic ABC transporter, the membrane spanning protein and the ATP-binding protein are fused, forming a multi-domain protein with the membrane-spanning domain (MSD) and the nucleotide-binding domain (NBD).
